Glycerophospholipid metabolism in Thermofilum adornatum 1505
Subsystem of KBase model GCF_000813245.1, a genome-scale metabolic model of Thermofilum adornatum 1505. It holds 63 reactions and 5 genes.
The model file names no subsystems; reactions are grouped by the subsystem or pathway that their identifiers have in BiGG, VMH, KEGG or MetaCyc, so a group may be only a fragment of its pathway.

1. Lysophospholipase L1 (2-acylglycerophosphoethanolamine, n-C16:1) (periplasm), EC 3.1.1.5
   H2O + 1-Acyl-sn-glycero-3-phosphoethanolamine hexadec-9-enoyl <=> H+ + Glycerophosphoethanolamine + hexadecenoate  (cytosol)
   Genes: TCARB_RS03670

2. Lysophospholipase L2 (2-acylglycerophosphoethanolamine, n-C12:0), EC 3.1.1.5
   H2O + 2-Acyl-sn-glycero-3-phosphoethanolamine dodecanoyl <=> H+ + Glycerophosphoethanolamine + ddca  (cytosol)
   Genes: TCARB_RS03670

3. Lysophospholipase L1 (2-acylglycerophosphoethanolamine, n-C18:1) (periplasm), EC 3.1.1.5
   H2O + L-2-Lysophosphatidylethanolamine <=> H+ + Glycerophosphoethanolamine + octadecenoate  (cytosol)
   Genes: TCARB_RS03670

4. Lysophospholipase L2 (2-acylglycerophosphoethanolamine, n-C16:0), EC 3.1.1.5
   H2O + 2-Acyl-sn-glycero-3-phosphoethanolamine (n-C16:0) <=> H+ + Palmitate + Glycerophosphoethanolamine  (cytosol)
   Genes: TCARB_RS03670

5. Lysophospholipase L1 (2-acylglycerophosphotidate, n-C16:0) (periplasm), EC 3.1.1.5
   H2O + 1-hexadecanoyl-sn-glycerol 3-phosphate <=> 2 H+ + Glycerol-3-phosphate + Palmitate  (cytosol)
   Genes: TCARB_RS03670

6. Lysophospholipase L2 (2-acylglycerophosphotidate, n-C12:0), EC 3.1.1.5
   H2O + 2-dodecanoyl-sn-glycerol 3-phosphate <=> 2 H+ + Glycerol-3-phosphate + ddca  (cytosol)
   Genes: TCARB_RS03670

7. Lysophospholipase L1 (2-acylglycerophosphotidate, n-C12:0) (periplasm), EC 3.1.1.5
   H2O + 1-dodecanoyl-sn-glycerol 3-phosphate <=> H+ + Glycerol-3-phosphate + ddca  (cytosol)
   Genes: TCARB_RS03670

8. Lysophospholipase L2 (2-acylglycerophosphotidate, n-C18:1), EC 3.1.1.5
   H2O + 2-octadec-11-enoyl-sn-glycerol 3-phosphate <=> 2 H+ + Glycerol-3-phosphate + octadecenoate  (cytosol)
   Genes: TCARB_RS03670

9. Glycerophosphodiester phosphodiesterase (Glycerophosphoglycerol), EC 3.1.4.46
   H2O + Glycerophosphoglycerol <=> H+ + Glycerol-3-phosphate + Glycerol  (cytosol)
   Genes: TCARB_RS05585 and TCARB_RS02330

10. Lysophospholipase L1 (2-acylglycerophosphotidate, n-C18:1) (periplasm), EC 3.1.1.5
   H2O + 1-octadec-11-enoyl-sn-glycerol 3-phosphate <=> 2 H+ + Glycerol-3-phosphate + octadecenoate  (cytosol)
   Genes: TCARB_RS03670

11. Phosphatidylglycerol synthase (n-C16:0), EC 2.7.8.5
   Glycerol-3-phosphate + CDP-1,2-dihexadecanoylglycerol <=> CMP + Phosphatidylglycerophosphate dihexadecanoyl  (cytosol)
   Genes: pgsA [TCARB_RS07025]

12. phosphatidylglycerol phosphate phosphatase (n-C16:0), EC 3.1.3.27
   H2O + Phosphatidylglycerophosphate dihexadecanoyl => Phosphate + H+ + Phosphatidylglycerol dihexadecanoyl  (cytosol)
   Genes: TCARB_RS05965

13. Phosphatidylglycerol synthase (n-C18:1), EC 2.7.8.5
   Glycerol-3-phosphate + CDP-1,2-dioctadec-11-enoylglycerol <=> CMP + Phosphatidylglycerophosphate dioctadec-11-enoyl  (cytosol)
   Genes: pgsA [TCARB_RS07025]

14. phosphatidylglycerol phosphate phosphatase (n-C18:1), EC 3.1.3.27
   H2O + Phosphatidylglycerophosphate dioctadec-11-enoyl => Phosphate + H+ + Phosphatidylglycerol dioctadec-11-enoyl  (cytosol)
   Genes: TCARB_RS05965

15. Lysophospholipase L2 (2-acylglycerophosphotidate, n-C18:0), EC 3.1.1.5
   H2O + 2-octadecanoyl-sn-glycerol 3-phosphate <=> 2 H+ + Glycerol-3-phosphate + ocdca  (cytosol)
   Genes: TCARB_RS03670

16. Lysophospholipase L1 (2-acylglycerophosphotidate, n-C18:0) (periplasm), EC 3.1.1.5
   H2O + 1-octadecanoyl-sn-glycerol 3-phosphate <=> H+ + Glycerol-3-phosphate + ocdca  (cytosol)
   Genes: TCARB_RS03670

17. Lysophospholipase L2 (2-acylglycerophosphotidate, n-C16:1), EC 3.1.1.5
   H2O + 2-hexadec-9-enoyl-sn-glycerol 3-phosphate <=> 2 H+ + Glycerol-3-phosphate + hexadecenoate  (cytosol)
   Genes: TCARB_RS03670

18. Phosphatidylglycerol synthase (n-C18:0), EC 2.7.8.5
   Glycerol-3-phosphate + CDP-1,2-dioctadecanoylglycerol <=> CMP + Phosphatidylglycerophosphate dioctadecanoyl  (cytosol)
   Genes: pgsA [TCARB_RS07025]

19. phosphatidylglycerol phosphate phosphatase (n-C18:0), EC 3.1.3.27
   H2O + Phosphatidylglycerophosphate dioctadecanoyl => Phosphate + H+ + Phosphatidylglycerol dioctadecanoyl  (cytosol)
   Genes: TCARB_RS05965

20. Lysophospholipase L2 (2-acylglycerophosphotidate, n-C16:0), EC 3.1.1.5
   H2O + 2-hexadecanoyl-sn-glycerol 3-phosphate <=> 2 H+ + Glycerol-3-phosphate + Palmitate  (cytosol)
   Genes: TCARB_RS03670

21. Phosphatidylglycerol synthase (n-C14:1), EC 2.7.8.5
   Glycerol-3-phosphate + CDP-1,2-ditetradec-7-enoylglycerol <=> CMP + Phosphatidylglycerophosphate ditetradec-7-enoyl  (cytosol)
   Genes: pgsA [TCARB_RS07025]

22. phosphatidylglycerol phosphate phosphatase (n-C14:1), EC 3.1.3.27
   H2O + Phosphatidylglycerophosphate ditetradec-7-enoyl => Phosphate + H+ + Phosphatidylglycerol ditetradec-7-enoyl  (cytosol)
   Genes: TCARB_RS05965

23. sn-Glycero-3-phosphoethanolamine glycerophosphohydrolase, EC 3.1.4.2, 3.1.4.46
   H2O + Glycerophosphoethanolamine <=> H+ + Glycerol-3-phosphate + Aminoethanol  (cytosol)
   Genes: TCARB_RS05585 and TCARB_RS02330

24. Lysophospholipase L2 (2-acylglycerophosphotidate, n-C14:0), EC 3.1.1.5
   H2O + 2-tetradecanoyl-sn-glycerol 3-phosphate <=> 2 H+ + Glycerol-3-phosphate + Myristic acid  (cytosol)
   Genes: TCARB_RS03670

25. Phosphatidylglycerol synthase (n-C14:0), EC 2.7.8.5
   Glycerol-3-phosphate + CDP-1,2-ditetradecanoylglycerol <=> CMP + Phosphatidylglycerophosphate ditetradecanoyl  (cytosol)
   Genes: pgsA [TCARB_RS07025]

26. phosphatidylglycerol phosphate phosphatase (n-C14:0), EC 3.1.3.27
   H2O + Phosphatidylglycerophosphate ditetradecanoyl => Phosphate + H+ + Phosphatidylglycerol ditetradecanoyl  (cytosol)
   Genes: TCARB_RS05965

27. Lysophospholipase L1 (2-acylglycerophosphotidate, n-C16:1) (periplasm), EC 3.1.1.5
   H2O + 1-hexadec-9-enoyl-sn-glycerol 3-phosphate <=> 2 H+ + Glycerol-3-phosphate + hexadecenoate  (cytosol)
   Genes: TCARB_RS03670

28. Lysophospholipase L1 (2-acylglycerophosphotidate, n-C14:0) (periplasm), EC 3.1.1.5
   H2O + 1-tetradecanoyl-sn-glycerol 3-phosphate <=> H+ + Glycerol-3-phosphate + Myristic acid  (cytosol)
   Genes: TCARB_RS03670

29. Phosphatidylglycerol synthase (n-C12:0), EC 2.7.8.5
   Glycerol-3-phosphate + CDP-1,2-didodecanoylglycerol <=> CMP + Phosphatidylglycerophosphate didodecanoyl  (cytosol)
   Genes: pgsA [TCARB_RS07025]

30. phosphatidylglycerol phosphate phosphatase (n-C14:0), EC 3.1.3.27
   H2O + Phosphatidylglycerophosphate didodecanoyl => Phosphate + H+ + Phosphatidylglycerol didodecanoyl  (cytosol)
   Genes: TCARB_RS05965

31. Phosphatidylglycerol synthase (n-C16:1), EC 2.7.8.5
   Glycerol-3-phosphate + CDP-1,2-dihexadec-9-enoylglycerol <=> CMP + Phosphatidylglycerophosphate dihexadec-9-enoyl  (cytosol)
   Genes: pgsA [TCARB_RS07025]

32. phosphatidylglycerol phosphate phosphatase (n-C16:1), EC 3.1.3.27
   H2O + Phosphatidylglycerophosphate dihexadec-9-enoyl => Phosphate + H+ + Phosphatidylglycerol dihexadec-9-enoyl  (cytosol)
   Genes: TCARB_RS05965

33. Lysophospholipase L2 (2-acylglycerophosphoethanolamine, n-C14:0), EC 3.1.1.5
   H2O + 2-Acyl-sn-glycero-3-phosphoethanolamine tetradecanoyl <=> H+ + Glycerophosphoethanolamine + Myristic acid  (cytosol)
   Genes: TCARB_RS03670

34. Lysophospholipase L2 (2-acylglycerophosphoethanolamine, n-C18:1), EC 3.1.1.5
   H2O + 2-Acyl-sn-glycero-3-phosphoethanolamine octadec-11-enoyl <=> H+ + Glycerophosphoethanolamine + octadecenoate  (cytosol)
   Genes: TCARB_RS03670

35. Lysophospholipase L2 (2-acylglycerophosphoethanolamine, n-C18:0), EC 3.1.1.5
   H2O + 2-Acyl-sn-glycero-3-phosphoethanolamine (n-C18:0) <=> H+ + Glycerophosphoethanolamine + ocdca  (cytosol)
   Genes: TCARB_RS03670

36. Lysophospholipase L1 (2-acylglycerophosphoethanolamine, n-C14:0) (periplasm), EC 3.1.1.5
   H2O + 1-Acyl-sn-glycero-3-phosphoethanolamine tetradecanoyl <=> H+ + Glycerophosphoethanolamine + Myristic acid  (cytosol)
   Genes: TCARB_RS03670

37. Lysophospholipase L1 (2-acylglycerophosphoethanolamine, n-C12:0) (periplasm), EC 3.1.1.5
   H2O + 1-Acyl-sn-glycero-3-phosphoethanolamine dodecanoyl <=> H+ + Glycerophosphoethanolamine + ddca  (cytosol)
   Genes: TCARB_RS03670

38. Lysophospholipase L1 (2-acylglycerophosphoethanolamine, n-C16:0) (periplasm), EC 3.1.1.5
   H2O + 1-Acyl-sn-glycero-3-phosphoethanolamine hexadecanoyl <=> H+ + Palmitate + Glycerophosphoethanolamine  (cytosol)
   Genes: TCARB_RS03670

39. Lysophospholipase L1 (2-acylglycerophosphoglycerol, n-C16:0) (periplasm), EC 3.1.1.5
   H2O + 1-Acyl-sn-glycero-3-phosphoglycerol hexadecanoyl <=> H+ + Palmitate + Glycerophosphoglycerol  (cytosol)
   Genes: TCARB_RS03670

40. Lysophospholipase L2 (2-acylglycerophosphoglycerol, n-C16:0), EC 3.1.1.5
   H2O + 2-Acyl-sn-glycero-3-phosphoglycerol hexadecanoyl <=> H+ + Palmitate + Glycerophosphoglycerol  (cytosol)
   Genes: TCARB_RS03670

41. Lysophospholipase L1 (2-acylglycerophosphoglycerol, n-C16:1) (periplasm), EC 3.1.1.5
   H2O + 1-Acyl-sn-glycero-3-phosphoglycerol hexadec-9-enoyl <=> H+ + Glycerophosphoglycerol + hexadecenoate  (cytosol)
   Genes: TCARB_RS03670

42. Lysophospholipase L2 (2-acylglycerophosphoglycerol, n-C12:0), EC 3.1.1.5
   H2O + 2-Acyl-sn-glycero-3-phosphoglycerol dodecanoyl <=> H+ + ddca + Glycerophosphoglycerol  (cytosol)
   Genes: TCARB_RS03670

43. Lysophospholipase L1 (2-acylglycerophosphoglycerol, n-C12:0) (periplasm), EC 3.1.1.5
   H2O + 1-Acyl-sn-glycero-3-phosphoglycerol dodecanoyl <=> H+ + ddca + Glycerophosphoglycerol  (cytosol)
   Genes: TCARB_RS03670

44. Lysophospholipase L1 (2-acylglycerophosphoglycerol, n-C18:0) (periplasm), EC 3.1.1.5
   H2O + 1-Acyl-sn-glycero-3-phosphoglycerol octadecanoyl <=> H+ + ocdca + Glycerophosphoglycerol  (cytosol)
   Genes: TCARB_RS03670

45. Lysophospholipase L2 (2-acylglycerophosphoglycerol, n-C18:0), EC 3.1.1.5
   H2O + 2-Acyl-sn-glycero-3-phosphoglycerol octadecanoyl <=> H+ + ocdca + Glycerophosphoglycerol  (cytosol)
   Genes: TCARB_RS03670

46. Phospholipase A2 (phosphatidylglycerol, n-C18:0) (periplasm), EC 3.1.1.4
   H+ + ocdca + 1-Acyl-sn-glycero-3-phosphoglycerol octadecanoyl => H2O + Phosphatidylglycerol dioctadecanoyl  (cytosol)

47. Phospholipase A2 (phosphatidylethanolamine, n-C18:0) (periplasm), EC 3.1.1.4
   3 H+ + ocdca + L-2-Lysophosphatidylethanolamine => H2O + phosphatidylethanolamine dioctadecanoyl  (cytosol)

48. Lysophospholipase L1 (2-acylglycerophosphoglycerol, n-C14:1) (periplasm), EC 3.1.1.5
   H2O + 1-Acyl-sn-glycero-3-phosphoglycerol tetradec-7-enoyl <=> H+ + Glycerophosphoglycerol + tetradecenoate  (cytosol)
   Genes: TCARB_RS03670

49. Lysophospholipase L2 (2-acylglycerophosphoglycerol, n-C14:0), EC 3.1.1.5
   H2O + 2-Acyl-sn-glycero-3-phosphoglycerol tetradecanoyl <=> H+ + Glycerophosphoglycerol + Myristic acid  (cytosol)
   Genes: TCARB_RS03670

50. Lysophospholipase L2 (2-acylglycerophosphoglycerol, n-C18:1), EC 3.1.1.5
   H2O + 2-Acyl-sn-glycero-3-phosphoglycerol octadec-11-enoyl <=> H+ + Glycerophosphoglycerol + octadecenoate  (cytosol)
   Genes: TCARB_RS03670

51. Lysophospholipase L1 (2-acylglycerophosphoglycerol, n-C14:0) (periplasm), EC 3.1.1.5
   H2O + 1-Acyl-sn-glycero-3-phosphoglycerol tetradecanoyl <=> H+ + Glycerophosphoglycerol + Myristic acid  (cytosol)
   Genes: TCARB_RS03670

52. Lysophospholipase L1 (2-acylglycerophosphoglycerol, n-C18:1) (periplasm), EC 3.1.1.5
   H2O + 1-Acyl-sn-glycero-3-phosphoglycerol octadec-11-enoyl <=> H+ + Glycerophosphoglycerol + octadecenoate  (cytosol)
   Genes: TCARB_RS03670

53. Lysophospholipase L2 (2-acylglycerophosphoglycerol, n-C16:1), EC 3.1.1.5
   H2O + 2-Acyl-sn-glycero-3-phosphoglycerol hexadec-9-enoyl <=> H+ + Glycerophosphoglycerol + hexadecenoate  (cytosol)
   Genes: TCARB_RS03670

54. Lysophospholipase L2 (2-acylglycerophosphoethanolamine, n-C16:1), EC 3.1.1.5
   H2O + 2-Acyl-sn-glycero-3-phosphoethanolamine hexadec-9-enoyl <=> H+ + Glycerophosphoethanolamine + hexadecenoate  (cytosol)
   Genes: TCARB_RS03670

55. Lysophospholipase L1 (2-acylglycerophosphoethanolamine, n-C14:1) (periplasm), EC 3.1.1.5
   H2O + 1-Acyl-sn-glycero-3-phosphoethanolamine tetradec-7-enoyl <=> H+ + Glycerophosphoethanolamine + tetradecenoate  (cytosol)
   Genes: TCARB_RS03670

56. sn-Glycero-3-phosphocholine glycerophosphohydrolase, EC 3.1.4.2, 3.1.4.46
   H2O + Glycerophosphocholine => H+ + Glycerol-3-phosphate + Choline  (cytosol)
   Genes: TCARB_RS05585 and TCARB_RS02330

57. Lysophospholipase L1 (2-acylglycerophosphotidate, n-C14:1) (periplasm), EC 3.1.1.5
   H2O + 1-tetradec-7-enoyl-sn-glycerol 3-phosphate => 2 H+ + Glycerol-3-phosphate + tetradecenoate  (cytosol)
   Genes: TCARB_RS03670

58. Lysophospholipase L2 (2-acylglycerophosphoglycerol, n-C14:1), EC 3.1.1.5
   H2O + 2-Acyl-sn-glycero-3-phosphoglycerol tetradec-7-enoyl => H+ + Glycerophosphoglycerol + tetradecenoate  (cytosol)
   Genes: TCARB_RS03670

59. Lysophospholipase L2 (2-acylglycerophosphoethanolamine, n-C14:1), EC 3.1.1.5
   H2O + 2-Acyl-sn-glycero-3-phosphoethanolamine tetradec-7-enoyl => H+ + Glycerophosphoethanolamine + tetradecenoate  (cytosol)
   Genes: TCARB_RS03670

60. Lysophospholipase L1 (2-acylglycerophosphoethanolamine, n-C18:0) (periplasm), EC 3.1.1.5
   H2O + H+ + L-2-Lysophosphatidylethanolamine => Glycerophosphoethanolamine + ocdca  (cytosol)
   Genes: TCARB_RS03670

61. Lysophospholipase L2 (2-acylglycerophosphotidate, n-C14:1), EC 3.1.1.5
   H2O + 2-tetradec-7-enoyl-sn-glycerol 3-phosphate => 2 H+ + Glycerol-3-phosphate + tetradecenoate  (cytosol)
   Genes: TCARB_RS03670

62. sn-Glycerol-3-phosphate:NAD+ 2-oxidoreductase, EC 1.1.1.8, 1.1.1.94
   NADH + H+ + Glycerone-phosphate => NAD + Glycerol-3-phosphate  (cytosol)

63. ethanolamine ammonia-lyase (acetaldehyde-forming), EC 4.3.1.7
   NH3 + Acetaldehyde => Aminoethanol  (cytosol)

Genes: TCARB_RS03670, TCARB_RS05585, TCARB_RS02330, TCARB_RS05965, pgsA